Organism: Aequoribacter fuscus. Proteins placed by automatic annotation (unreviewed entries).

Member: phosphogluconate dehydratase (EC 4.2.1.12). Genes: edd (IMCC3088_2853, F3KZ07)
  6-phospho-D-gluconate = 2-dehydro-3-deoxy-6-phospho-D-gluconate + H2O [RHEA:17277]

Pathway: Entner-Doudoroff pathway (carbohydrate metabolism) in Aequoribacter fuscus.
